mTOR signaling pathway - Colletes gigas
KEGG pathway cgig04150
Organism: Colletes gigas (Eukaryotes > Animals > Insects > Hymenoptera)
Projected from a reference pathway through KEGG orthologs, so not all of it need apply to this organism.
Class: Environmental Information Processing > Signal transduction

The mammalian (mechanistic) target of rapamycin (mTOR) is a highly conserved serine/threonine protein kinase, which exists in two complexes termed mTOR complex 1 (mTORC1) and 2 (mTORC2). mTORC1 contains mTOR, Raptor, PRAS40, Deptor, mLST8, Tel2 and Tti1. mTORC1 is activated by the presence of growth factors, amino acids, energy status, stress and oxygen levels to regulate several biological processes, including lipid metabolism, autophagy, protein synthesis and ribosome biogenesis. On the other hand, mTORC2, which consists of mTOR, mSin1, Rictor, Protor, Deptor, mLST8, Tel2 and Tti1, responds to growth factors and controls cytoskeletal organization, metabolism and survival.

## Interactions and regulation (reference wiring, genes placed by orthology)
mio group (mio, Nup44A, Wdr24, Wdr59, Sec13) inhibits Iml1/Nprl2/Nprl3.
Iml1/Nprl2/Nprl3 inhibits RagA-B.
RagA-B binds RagC-D.
mnd binds CD98hc.
AMP activates AMPKalpha.
AMPKalpha activates the complex of Tsc1/gig + TBC1d7 by phosphorylation.
AMPKalpha inhibits Tor by phosphorylation.
The complex of Tsc1/gig + TBC1d7 inhibits Rheb.
Rheb activates Tor.
Tor binds Lst8, raptor and Tti1.
Tor activates CLIP-190, Lpin and 122395096 [RPS6KB]/122398372 [RPS6KB] by phosphorylation.
Tor inhibits Atg1 by phosphorylation.
122395096 [RPS6KB]/122398372 [RPS6KB] activates eIF4B and RpS6 by phosphorylation.
The complex of Lkb1 + Mo25 activates AMPKalpha by phosphorylation.
122405390 [SLC38A9] activates Lamtor2 group (Lamtor2, Lamtor3, Lamtor4, Lamtor5).
Lamtor2 group activates the complex of RagA-B + RagC-D.
The complex of RagA-B + RagC-D activates Tor.
Vha55 group (Vha55, Vha44, Vha36-1, Vha26, Vha14-1, Vha13, VhaSFD, 122396943 [ATPeV1A]) activates Lamtor2 group.
122400663 [FNIP2] activates the complex of RagA-B + RagC-D.
Skp2 inhibits RagA-B by ubiquitination.
wg group (wg, Wnt2, Wnt10, 122395261 [WNT4], 122401877 [WNT5], 122399841 [WNT6], 122396307 [WNT11]) activates the complex of fz/fz2 + arr.
The complex of fz/fz2 + arr activates dsh.
dsh inhibits 122396924 [GSK3B].
122396924 [GSK3B] activates the complex of Tsc1/gig + TBC1d7 by phosphorylation.
fz/fz2 binds arr.
122396178 [IGF1]/122400164 [INS] activates InR-2/122396926 [INSR].
InR-2/122396926 [INSR] activates drk and chico.
drk activates Sos.
Sos activates Ras85D.
Ras85D activates Raf.
Raf activates Dsor1 by phosphorylation.
Dsor1 activates rl by phosphorylation.
rl activates 122400618 [RPS6KA] by phosphorylation.
rl inhibits the complex of Tsc1/gig + TBC1d7 by phosphorylation.
122400618 [RPS6KA] inhibits the complex of Tsc1/gig + TBC1d7 by phosphorylation.
chico activates Pi3K92E/Pi3K21B by phosphorylation.
Pi3K92E/Pi3K21B activates Phosphatidylinositol-3,4,5-trisphosphate.
Pi3K92E/Pi3K21B activates Tor by phosphorylation.
Phosphatidylinositol-3,4,5-trisphosphate activates Pdk1.
Pdk1 activates Akt by phosphorylation.
Akt activates IKKbeta.
Akt inhibits PRAS40 and the complex of Tsc1/gig + TBC1d7 by phosphorylation.
PRAS40 inhibits raptor and Tor.
IKKbeta activates Tor by phosphorylation.
Tor binds rictor.
Tor activates Rho1 and Pkc53E by phosphorylation.
rictor binds Sin1.
122395096 [RPS6KB]/122398372 [RPS6KB] inhibits chico by phosphorylation.

## Genes
122395261: wingless-type MMTV integration site family, member 4 [K00408]
122401877: wingless-type MMTV integration site family, member 5 [K00444]
122399841: wingless-type MMTV integration site family, member 6 [K00445]
Wnt2 (122399113): wingless-type MMTV integration site family, member 7 [K00572]
Pi3K92E (122402559): phosphatidylinositol 4,5-bisphosphate 3-kinase catalytic subunit delta isoform [K00922; EC 2.7.1.153]
Wnt10 (122399838): wingless-type MMTV integration site family, member 10 [K01357]
122396307: wingless-type MMTV integration site family, member 11 [K01384]
VhaSFD (122401649): V-type H+-transporting ATPase subunit H [K02144]
122396943: V-type proton ATPase catalytic subunit A [K02145; EC 7.1.2.2]
Vha55 (122394767): V-type proton ATPase subunit B [K02147]
Vha44 (122399014): V-type H+-transporting ATPase subunit C [K02148]
Vha36-1 (122396684): V-type H+-transporting ATPase subunit D [K02149]
Vha26 (122398684): V-type H+-transporting ATPase subunit E [K02150]
Vha14-1 (122401168): V-type H+-transporting ATPase subunit F [K02151]
Vha13 (122395568): V-type H+-transporting ATPase subunit G [K02152]
dsh (122400973): segment polarity protein dishevelled [K02353]
fz2 (122402032): frizzled 5/8 [K02375]
fz (122398293): frizzled 1/7 [K02432]
Pi3K21B (122399909): phosphoinositide-3-kinase regulatory subunit alpha/beta/delta [K02649]
Pkc53E (122397257): protein kinase C, brain isozyme isoform X1 [K02677; EC 2.7.11.13]
RpS6 (122403879): small subunit ribosomal protein S6e [K02991]
arr (122398342): low density lipoprotein receptor-related protein 5/6 [K03068]
122396924: glycogen synthase kinase-3 beta-like isoform X1 [K03083; EC 2.7.11.26]
Sos (122401783): son of sevenless [K03099]
wg (122399808): wingless-type MMTV integration site family, member 1 [K03209]
eIF4B (122397524): translation initiation factor 4B [K03258]
Skp2 (122395782): S-phase kinase-associated protein 2 [K03875]
drk (122402189): growth factor receptor-bound protein 2 [K04364]
Raf (122398319): raf homolog serine/threonine-protein kinase Raf [K04365; EC 2.7.11.1]
Dsor1 (122403860): dual specificity mitogen-activated protein kinase kinase dSOR1 [K04368; EC 2.7.12.2]
Lamtor3 (122395810): ragulator complex protein LAMTOR3 [K04370]
rl (122398575): mitogen-activated protein kinase 1 [K04371; EC 2.7.11.24]
122400618: ribosomal protein S6 kinase 2 beta-like [K04373; EC 2.7.11.1]
Akt (122403423): RAC-gamma serine/threonine-protein kinase [K04456; EC 2.7.11.1]
IKKbeta (122402233): inhibitor of nuclear factor kappa-B kinase subunit alpha-like isoform X1 [K04467; EC 2.7.11.10]
Rho1 (122400024): ras-like GTP-binding protein Rho1 isoform X1 [K04513]
122400164: insulin [K04526]
122396926: insulin-like peptide receptor [K04527; EC 2.7.10.1]
InR-2 (122397701): insulin-like receptor isoform X1 [K04527; EC 2.7.10.1]
122395096: ribosomal protein S6 kinase beta-1-like [K04688; EC 2.7.11.1]
122398372: ribosomal protein S6 kinase beta-1-like [K04688; EC 2.7.11.1]
122396178: insulin-like growth factor 1 [K05459]
Pdk1 (122395239): 3-phosphoinositide-dependent protein kinase 1 [K06276; EC 2.7.11.1]
CD98hc (122399079): neutral and basic amino acid transport protein rBAT [K06519]
AMPKalpha (122396104): 5'-AMP-activated protein kinase catalytic subunit alpha-2 [K07198; EC 2.7.11.31]
Tor (122397130): serine/threonine-protein kinase mTOR [K07203; EC 2.7.11.1]
raptor (122404916): regulatory associated protein of mTOR [K07204]
Tsc1 (122395335): tuberous sclerosis 1 [K07206]
gig (122397579): tuberous sclerosis 2 [K07207]
Rheb (122403586): Ras homolog enriched in brain [K07208]
Lkb1 (122395708): serine/threonine-protein kinase STK11 isoform X1 [K07298; EC 2.7.11.1]
Ras85D (122398012): GTPase KRas [K07827]
Lst8 (122398975): target of rapamycin complex subunit LST8 [K08266]
rictor (122401820): rapamycin-insensitive companion of mTOR [K08267]
Atg1 (122398539): serine/threonine-protein kinase unc-51 isoform X1 [K08269; EC 2.7.11.1]
Mo25 (122401864): calcium binding protein 39 [K08272]
CLIP-190 (122398599): CAP-Gly domain-containing linker protein 1 [K10421]
mnd (122404421): Y+L amino acid transporter 2 isoform X1 [K13780]
Sec13 (122398845): protein transport protein SEC13 [K14004]
Nup44A (122398749): nucleoporin SEH1 [K14299]
122405390: solute carrier family 38 (sodium-coupled neutral amino acid transporter), member 9 [K14995]
Lpin (122399891): phosphatidate phosphatase LPIN3 isoform X1 [K15728; EC 3.1.3.4]
chico (122403420): insulin receptor substrate 1 [K16172]
PRAS40 (122403478): proline-rich AKT1 substrate 1 [K16184]
RagA-B (122398993): Ras-related GTP-binding protein A/B [K16185]
RagC-D (122402579): Ras-related GTP-binding protein C/D [K16186]
Lamtor5 (122405424): ragulator complex protein LAMTOR5 [K16344]
TBC1d7 (122405478): TBC1 domain family member 7 [K20396]
Lamtor2 (122397230): ragulator complex protein LAMTOR2 [K20398]
Lamtor4 (122400741): ragulator complex protein LAMTOR4 [K20399]
122400663: folliculin-interacting protein 2 [K20401]
Tti1 (122404828): TELO2-interacting protein 1 [K20403]
Iml1 (122400985): SEA/GATOR complex protein SEA1/DEPDC5 [K20404]
Nprl2 (122402496): nitrogen permease regulator 2 [K20405]
Nprl3 (122403834): nitrogen permease regulator 3 [K20406]
mio (122404575): SEA/GATOR complex protein SEA4/MIOS [K20407]
Wdr24 (122396207): SEA/GATOR complex protein SEA2/WDR24 [K20408]
Wdr59 (122404949): SEA/GATOR complex protein SEA3/WDR59 [K20409]
Sin1 (122398271): target of rapamycin complex 2 subunit MAPKAP1/AVO1 [K20410]
